# ETFDH
Organism: Homo sapiens
Evidence: text mining, prediction, high-throughput screens or automatic expansion of pathway diagrams; not curated as such by hand
Identifier: Q16134
Protein name: Electron transfer flavoprotein-ubiquinone oxidoreductase, mitochondrial

Text-mined or predicted regulation:
Transcription factors without a cited paper, each regulates transcription of ETFDH: ATF4 [JASPAR, ReMap, DoRothEA confidence C]; CEBPA [ARACNe-GTEx, PAZAR, DoRothEA confidence D]; CEBPB, GATA1, NRF1 [ENCODE-proximal]; CTCF, ETS1, FOS, HNF4A [PAZAR, DoRothEA confidence D]; MYC [RegNetwork, TRED, DoRothEA confidence D]